A KEGG organism pathway
Organism: Oceanicaulis alexandrii (Prokaryotes > Bacteria > Alphaproteobacteria > Oceanicaulis)
Genes are placed on KEGG's reference pathway by orthology. The organism may not use every step.
Only part of this genome's gene assignments is listed here.

## Reaction sequence 1
(1) D-Fructose 6-phosphate => D-Glucosamine 6-phosphate. L-Glutamine + D-Fructose 6-phosphate <=> L-Glutamate + D-Glucosamine 6-phosphate (R00768, EC 2.6.1.16). Catalysed by glutamine---fructose-6-phosphate transaminase (isomerizing): glmS (ABWI01_10850).
(2) D-Glucosamine 6-phosphate <=> alpha-D-Glucosamine 1-phosphate. alpha-D-Glucosamine 1-phosphate <=> D-Glucosamine 6-phosphate (R02060, EC 5.4.2.10). Catalysed by phosphoglucosamine mutase: glmM (ABWI01_10860).
(3) alpha-D-Glucosamine 1-phosphate => N-Acetyl-alpha-D-glucosamine 1-phosphate. Acetyl-CoA + alpha-D-Glucosamine 1-phosphate <=> CoA + N-Acetyl-alpha-D-glucosamine 1-phosphate (R05332, EC 2.3.1.157). Catalysed by bifunctional UDP-N-acetylglucosamine pyrophosphorylase / glucosamine-1-phosphate N-acetyltransferase: glmU (ABWI01_03765).
(4) N-Acetyl-alpha-D-glucosamine 1-phosphate => UDP-N-acetyl-alpha-D-glucosamine. UTP + N-Acetyl-alpha-D-glucosamine 1-phosphate <=> Diphosphate + UDP-N-acetyl-alpha-D-glucosamine (R00416, EC 2.7.7.23). Catalysed by bifunctional UDP-N-acetylglucosamine pyrophosphorylase / glucosamine-1-phosphate N-acetyltransferase: glmU.
(5) UDP-N-acetyl-alpha-D-glucosamine => UDP-N-acetyl-3-(1-carboxyvinyl)-D-glucosamine. Phosphoenolpyruvate + UDP-N-acetyl-alpha-D-glucosamine <=> UDP-N-acetyl-3-(1-carboxyvinyl)-D-glucosamine + Orthophosphate (R00660, EC 2.5.1.7). Catalysed by UDP-N-acetylglucosamine 1-carboxyvinyltransferase: murA (ABWI01_03095).
(6) UDP-N-acetyl-3-(1-carboxyvinyl)-D-glucosamine => UDP-N-acetylmuramate. UDP-N-acetylmuramate + NAD+ <=> UDP-N-acetyl-3-(1-carboxyvinyl)-D-glucosamine + NADH + H+ (R03191, EC 1.3.1.98). Catalysed by UDP-N-acetylmuramate dehydrogenase: murB (ABWI01_12840). Alternatively: UDP-N-acetylmuramate + NADP+ <=> UDP-N-acetyl-3-(1-carboxyvinyl)-D-glucosamine + NADPH + H+ (R03192, EC 1.3.1.98). Catalysed by UDP-N-acetylmuramate dehydrogenase: murB.

## Reaction sequence 2
(1) UDP-glucose => UDP-glucuronate. UDP-glucose + H2O + 2 NAD+ <=> UDP-glucuronate + 2 NADH + 2 H+ (R00286, EC 1.1.1.22). Catalysed by UDPglucose 6-dehydrogenase: ABWI01_10845.
(2) UDP-glucuronate <=> UDP-D-galacturonate (R01385, EC 5.1.3.6). Catalysed by UDP-glucuronate 4-epimerase: ABWI01_07450.

## Reaction sequence 3 (genes listed for only part of it)
(1) 1,6-Anhydro-N-acetyl-beta-muramate => N-Acetylmuramic acid 6-phosphate. ATP + 1,6-Anhydro-N-acetyl-beta-muramate + H2O <=> ADP + N-Acetylmuramic acid 6-phosphate (R12755, EC 2.7.1.170). Catalysed by anhydro-N-acetylmuramic acid kinase: ABWI01_00405.
(2) N-Acetylmuramic acid 6-phosphate => N-Acetylmuramate. Reaction R11785.
(3) N-Acetylmuramate => N-Acetylmuramic acid alpha-1-phosphate. N-Acetylmuramate + ATP <=> N-Acetylmuramic acid alpha-1-phosphate + ADP (R11024, EC 2.7.1.221). Catalysed by N-acetylmuramate 1-kinase: ABWI01_07120.
(4) N-Acetylmuramic acid alpha-1-phosphate => UDP-N-acetylmuramate. N-Acetylmuramic acid alpha-1-phosphate + UTP <=> UDP-N-acetylmuramate + Diphosphate (R11025, EC 2.7.7.99). Catalysed by N-acetyl-alpha-D-muramate 1-phosphate uridylyltransferase: ABWI01_07125.

## Reaction sequence 4 (genes listed for only part of it)
(1) alpha-D-Glucose => alpha-D-Glucose 6-phosphate. Reaction R01786 or R02189.
(2) alpha-D-Glucose 6-phosphate <=> D-Glucose 1-phosphate. D-Glucose 1-phosphate <=> alpha-D-Glucose 6-phosphate (R00959, EC 5.4.2.2). Catalysed by phosphomannomutase / phosphoglucomutase: ABWI01_10835.
(3) D-Glucose 1-phosphate <=> UDP-glucose. UTP + D-Glucose 1-phosphate <=> Diphosphate + UDP-glucose (R00289, EC 2.7.7.9). Catalysed by UTP--glucose-1-phosphate uridylyltransferase: galU (ABWI01_10855).

## Further reactions
  UDP-D-xylose <=> UDP-L-arabinose. UDP-L-arabinose <=> UDP-D-xylose (R01473, EC 5.1.3.5). Catalysed by UDP-arabinose 4-epimerase: galE (ABWI01_07395).
  D-Mannose 6-phosphate <=> D-Mannose 1-phosphate (R01818, EC 5.4.2.8). Catalysed by phosphomannomutase / phosphoglucomutase: ABWI01_10835.
  N-Acetyl-D-glucosamine => N-Acetyl-alpha-D-glucosamine 1-phosphate. N-Acetyl-D-glucosamine + ATP <=> N-Acetyl-alpha-D-glucosamine 1-phosphate + ADP (R08968, EC 2.7.1.162, 2.7.1.-). Catalysed by N-acetylmuramate 1-kinase: ABWI01_07120.
  Chitobiose => N-Acetyl-D-glucosamine. Chitobiose + H2O <=> 2 N-Acetyl-D-glucosamine (R00022, EC 3.2.1.52). Catalysed by beta-N-acetylhexosaminidase: ABWI01_12545, nagZ (ABWI01_13990).
  alpha-D-Glucose 6-phosphate <=> beta-D-Fructose 6-phosphate (R02740, EC 5.3.1.9). Catalysed by glucose-6-phosphate isomerase: pgi (ABWI01_11125).
  alpha-D-Glucose 6-phosphate <=> D-Fructose 6-phosphate (R13199, EC 5.3.1.9). Catalysed by glucose-6-phosphate isomerase: pgi.
  D-Glucose 1-phosphate => dTDP-glucose. dTTP + D-Glucose 1-phosphate <=> Diphosphate + dTDP-glucose (R02328, EC 2.7.7.24). Catalysed by glucose-1-phosphate thymidylyltransferase: rfbA (ABWI01_10885).
  UDP-glucose => UDP-6-sulfoquinovose. UDP-glucose + Sulfite <=> UDP-6-sulfoquinovose + H2O (R05775, EC 3.13.1.1). Catalysed by UDP-sulfoquinovose synthase: ABWI01_10405.
  D-Mannose => D-Mannose 6-phosphate. Protein N(pi)-phospho-L-histidine + D-Mannose <=> Protein histidine + D-Mannose 6-phosphate (R02630, EC 2.7.1.191). Catalysed by mannose PTS system EIIA component: ABWI01_07535.
  D-Fructose => D-Fructose 6-phosphate. ATP + D-Fructose <=> ADP + D-Fructose 6-phosphate (R00760, EC 2.7.1.4). Catalysed by fructokinase: ABWI01_02295, ABWI01_04865.

The pathway described above: Amino sugar and nucleotide sugar metabolism - Oceanicaulis alexandrii
KEGG pathway oax00520
Class: Metabolism > Glycan biosynthesis and metabolism

## Modules complete in this genome
  UDP-GlcNAc biosynthesis, prokaryotes, Fru-6P => UDP-GlcNAc (M00909)
  UDP-MurNAc biosynthesis, Fru-6P => UDP-MurNAc (M00995)
  UDP-GlcA/GalA biosynthesis, UDP-Glc => UDP-GlcA => UDP-GalA (M00999)
